L-leucine biosynthesis in Rickettsia monacensis

Class: Amino-acid biosynthesis. Proteins placed by automatic annotation (unreviewed entries).

Sub-pathway: L-leucine from 3-methyl-2-oxobutanoate
Step 4 of 4: branched-chain-amino-acid transaminase (EC 2.6.1.42). Genes: ilvE (RMONA_05175, A0A0B7J4N9)
  L-isoleucine + 2-oxoglutarate = (S)-3-methyl-2-oxopentanoate + L-glutamate [RHEA:24801]
  L-valine + 2-oxoglutarate = 3-methyl-2-oxobutanoate + L-glutamate [RHEA:24813]
  L-leucine + 2-oxoglutarate = 4-methyl-2-oxopentanoate + L-glutamate [RHEA:18321]
